A KEGG organism pathway
Organism: Eremothecium cymbalariae (Eukaryotes > Fungi > Ascomycetes > Saccharomycetes)
Genes are placed on KEGG's reference pathway by orthology. The organism may not use every step.
Only part of this genome's gene assignments is listed here.

## Reactions
* L-Leucine <=> 4-Methyl-2-oxopentanoate. L-Leucine + 2-Oxoglutarate <=> 4-Methyl-2-oxopentanoate + L-Glutamate (R01090, EC 2.6.1.42). Catalysed by branched-chain amino acid aminotransferase: Ecym_7478.
* Enzyme N6-(dihydrolipoyl)lysine => Enzyme N6-(lipoyl)lysine. Enzyme N6-(dihydrolipoyl)lysine + NAD+ <=> Enzyme N6-(lipoyl)lysine + NADH + H+ (R07618, EC 1.8.1.4). Catalysed by dihydrolipoyl dehydrogenase: Ecym_1455.
* 3-Methylbutanoyl-CoA => 3-Methylcrotonyl-CoA. 3-Methylbutanoyl-CoA + FAD <=> 3-Methylcrotonyl-CoA + FADH2 (R04095, EC 1.3.8.7). Catalysed by acyl-CoA dehydrogenase: Ecym_5214.
* (S)-2-Methylbutanoyl-CoA => 2-Methylbut-2-enoyl-CoA. (S)-2-Methylbutanoyl-CoA + Acceptor <=> 2-Methylbut-2-enoyl-CoA + Reduced acceptor (R03172, EC 1.3.8.7). Catalysed by acyl-CoA dehydrogenase: Ecym_5214.
* 2-Methylacetoacetyl-CoA => Propanoyl-CoA + Acetyl-CoA. Propanoyl-CoA + Acetyl-CoA <=> CoA + 2-Methylacetoacetyl-CoA (R00927, EC 2.3.1.16). Catalysed by acetyl-CoA acyltransferase 1: Ecym_4003.
* Acetyl-CoA <=> Acetoacetyl-CoA. 2 Acetyl-CoA <=> CoA + Acetoacetyl-CoA (R00238, EC 2.3.1.16, 2.3.1.9). Catalysed by acetyl-CoA C-acetyltransferase: Ecym_6042; acetyl-CoA acyltransferase 1: Ecym_4003.
* Acetyl-CoA + Acetoacetyl-CoA => (S)-3-Hydroxy-3-methylglutaryl-CoA. (S)-3-Hydroxy-3-methylglutaryl-CoA + CoA <=> Acetyl-CoA + H2O + Acetoacetyl-CoA (R01978, EC 2.3.3.10). Catalysed by hydroxymethylglutaryl-CoA synthase: Ecym_4602.
* 2-Methylpropanoyl-CoA => 2-Methylprop-2-enoyl-CoA. 2-Methylpropanoyl-CoA + Acceptor <=> 2-Methylprop-2-enoyl-CoA + Reduced acceptor (R02661, EC 1.3.8.7). Catalysed by acyl-CoA dehydrogenase: Ecym_5214.
* (S)-3-Hydroxyisobutyryl-CoA => (S)-3-Hydroxyisobutyrate. (S)-3-Hydroxyisobutyryl-CoA + H2O <=> CoA + (S)-3-Hydroxyisobutyrate (R05064, EC 3.1.2.4). Catalysed by 3-hydroxyisobutyryl-CoA hydrolase: Ecym_2647.
* (S)-Methylmalonate semialdehyde => Methylmalonate. (S)-Methylmalonate semialdehyde + NAD+ + H2O <=> Methylmalonate + NADH + H+ (R03869, EC 1.2.1.3). Catalysed by aldehyde dehydrogenase (NAD+): Ecym_3381, Ecym_5004.
* L-Valine <=> 3-Methyl-2-oxobutanoic acid. L-Valine + 2-Oxoglutarate <=> 3-Methyl-2-oxobutanoic acid + L-Glutamate (R01214, EC 2.6.1.42). Catalysed by branched-chain amino acid aminotransferase: Ecym_7478.
* L-Isoleucine <=> (S)-3-Methyl-2-oxopentanoic acid. L-Isoleucine + 2-Oxoglutarate <=> (S)-3-Methyl-2-oxopentanoic acid + L-Glutamate (R02199, EC 2.6.1.42). Catalysed by branched-chain amino acid aminotransferase: Ecym_7478.

The pathway described above: Valine, leucine and isoleucine degradation - Eremothecium cymbalariae
KEGG pathway erc00280
Class: Metabolism > Amino acid metabolism
